CRISPR-Cas system in Salipaludibacillus LMS25

Genome GCF_024362805.1 (Bacilli); 10 of 46 orthologous groups present.

- Cas3, CRISPR-Cas type I system-associated endonuclease/helicase Cas3 (COG1203): MM221_RS10675 (WP_255238102.1, 800 aa)
- Csm3, CRISPR-Cas system type III CSM-effector complex subunit Csm3, RAMP superfamily Cas7 group (COG1337): MM221_RS10720 (WP_255234321.1, 240 aa)
- Cas2, CRISPR/Cas system-associated endoribonuclease Cas2 (COG1343): MM221_RS10705 (WP_255234318.1, 96 aa)
- Cas10, CRISPR/Cas system-associated protein Cas10, large subunit of type III CRISPR-Cas systems, contains HD superfamily nuclease domain (COG1353): MM221_RS10715 (WP_255234320.1, 696 aa)
- Cas4, CRISPR/Cas system-associated exonuclease Cas4, RecB family (COG1468): MM221_RS10695 (WP_255238197.1, 219 aa)
- Cas1, CRISPR-Cas system-associated integrase Cas1 (COG1518): MM221_RS10700 (WP_255234317.1, 343 aa)
- Csm4, CRISPR-Cas system type III CSM-effector complex subunit Csm4, RAMP superfamily Cas5 group (COG1567): MM221_RS10725 (WP_255234322.1, 336 aa)
- Cas7, CRISPR-Cas system type I effector complex subunit Cas7,  RAMP superfamily (COG3649): MM221_RS10690 (WP_255234316.1, 283 aa)
- Cas6a, CRISPR/Cas system endoribonuclease Cas6, RAMP superfamily (COG5551): MM221_RS10735 (WP_255234324.1, 280 aa)
- Cas8c, CRISPR-Cas system type I-C effector complex large subunit Cas8c (COG5941): MM221_RS10685 (WP_255234315.1, 626 aa)
Not found in this genome: Csm5 (COG1332), Cmr4 (COG1336), Cmr1 (COG1367), Csm2 (COG1421), Csx1 (COG1517), Cas6 (COG1583), Cmr6 (COG1604), Cas5 (COG1688), Cmr3 (COG1769), Cas7 (COG1857), Cas3 (COG2254), Cmr5 (COG3337), Csa3 (COG3415), Cas9 (COG3513), Csm6 (COG4006), Cas4 (COG4343), Cas10d (COG5930), Cas12a (COG5931), Cas3f (COG5932), Cas5f (COG5933), Cas6e (COG5934), Cas6f (COG5935), Cas7f (COG5936), Cas8a4 (COG5937), Cas8b1 (COG5938), Cas8b2 (COG5939), Cas8b3 (COG5940), Cas8e (COG5942), Cas8f (COG5943), Cas8g1 (COG5944), Csb1gr7 (COG5945), Csb5gr5 (COG5946), Csc1gr5 (COG5947), Csc2gr7 (COG5948), Cse2gr11 (COG5949), Csx10gr5 (COG5950)
